Path2Models BMID000000141917: Tyrosine metabolism
Organism: Thermoanaerobacter sp. (strain X514)
8 reactions and 9 genes.
The model assigns no subsystems; reactions are grouped by the KEGG pathway of their KEGG reaction, so a group may be only a fragment of its pathway. Arrows are two-way because the pipeline did not curate directions.

1. Succinate-semialdehyde:NADP+ oxidoreductase, EC 1.2.1.16, 1.2.1.79
   2 H(+) + succinate(2-) + NADPH <=> 4-oxobutanoate + H2O + NADP(+)  (intracellular)
   Genes: Teth514_1914
   KEGG R00714

2. Succinate-semialdehyde:NAD+ oxidoreductase, EC 1.2.1.16, 1.2.1.24
   2 H(+) + NADH(2-) + succinate(2-) <=> 4-oxobutanoate + H2O + NAD(+)  (intracellular)
   Genes: Teth514_1914
   KEGG R00713

3. 3,4-dihydroxyphenylethyleneglycol:NAD+ oxidoreductase, EC 1.1.1.1
   3,4-dihydroxyphenylethyleneglycol + NAD(+) <=> H(+) + NADH(2-) + 3,4-dihydroxymandelaldehyde  (intracellular)
   Genes: Teth514_0627 or Teth514_1935 or MetaCyc_GHCK_646_MONOMER or MetaCyc_GHCK_672_MONOMER or MetaCyc_GHCK_1928_MONOMER
   KEGG R04880

4. 4-Hydroxyphenylethanol:NAD+ oxidoreductase, EC 1.1.1.1, 1.1.1.90
   H(+) + NADH(2-) + (4-hydroxyphenyl)acetaldehyde <=> 2-(4-hydroxyphenyl)ethanol + NAD(+)  (intracellular)
   Genes: MetaCyc_GHCK_646_MONOMER or MetaCyc_GHCK_672_MONOMER or MetaCyc_GHCK_1928_MONOMER
   KEGG R04304

5. L-tyrosine:2-oxoglutarate aminotransferase, EC 2.6.1.1, 2.6.1.5, 2.6.1.57, 2.6.1.9
   2-oxoglutarate + L-tyrosine zwitterion <=> 3-(4-hydroxyphenyl)pyruvate + L-glutamate  (intracellular)
   Genes: Teth514_1621 or Teth514_1002
   KEGG R00734

6. L-Tyrosine:oxygen oxidoreductase (deaminating), EC 1.4.3.2
   H(+) + H2O + dioxygen + L-tyrosine zwitterion <=> H(+) + NH4(+) + 3-(4-hydroxyphenyl)pyruvate + hydrogen peroxide  (intracellular)
   Genes: Teth514_1002 or Teth514_1621
   KEGG R00729

7. L-tyrosine:pyruvate aminotransferase, EC 2.6.1.58
   pyruvate + L-tyrosine zwitterion <=> 3-(4-hydroxyphenyl)pyruvate + L-alanine zwitterion  (intracellular)
   Genes: Teth514_1002 or Teth514_1621
   KEGG R09254

8. R03943, EC 2.1.1.-
   H(+) + S-adenosyl-L-homocysteine + Hordenine <=> S-adenosyl-L-methionine + N-methyltyraminium  (intracellular)
   Genes: Teth514_1216
   KEGG R03943

Genes: Teth514_1914, Teth514_0627, Teth514_1935, MetaCyc_GHCK_646_MONOMER, MetaCyc_GHCK_672_MONOMER, MetaCyc_GHCK_1928_MONOMER, Teth514_1621, Teth514_1002, Teth514_1216